Pathway: Naphthalene degradation - Metabacillus sp. B2-18
KEGG pathway mebz00626
Organism: Metabacillus sp. B2-18 (Prokaryotes > Bacteria > Bacilli > Metabacillus)
Projected from a reference pathway through KEGG orthologs, so not all of it need apply to this organism.
Class: Metabolism > Xenobiotics biodegradation and metabolism

[Reactions]
- 1-Hydroxymethylnaphthalene => 1-Naphthaldehyde. 1-Hydroxymethylnaphthalene + NAD+ <=> 1-Naphthaldehyde + NADH + H+ (R06917, EC 1.1.1.1). Catalysed by S-(hydroxymethyl)glutathione dehydrogenase / alcohol dehydrogenase: LPC09_05120, LPC09_14925; alcohol dehydrogenase, propanol-preferring: adhP (LPC09_14125).
- (2-Naphthyl)methanol => 2-Naphthaldehyde. (2-Naphthyl)methanol + NAD+ <=> 2-Naphthaldehyde + NADH + H+ (R06927, EC 1.1.1.1). Catalysed by S-(hydroxymethyl)glutathione dehydrogenase / alcohol dehydrogenase: LPC09_05120, LPC09_14925; alcohol dehydrogenase, propanol-preferring: adhP.
